NXF1-NXT1 export pathway
Mus musculus, Rat Genome Database Pathway Ontology annotations

The NXF1-NXT export pathway is involved in the trafficking of bulk mRNA. It is dependent upon the TREX/THO complex for receptor recruitment to the cargo.

Identifier: PW:0001625
Parent terms: is a mRNA nuclear export pathway
Evidence codes: ISO sequence orthology

Genes annotated directly (13):
- Nxf1 (nuclear RNA export factor 1): ISO PMID:23583578
- Gle1 (GLE1 RNA export mediator): ISO PMID:23583578
- Thoc7 (THO complex 7): ISO PMID:22178508
- Alyref (Aly/REF export factor): ISO PMID:22178508
- Ddx39b (DEAD box helicase 39b): ISO PMID:22178508
- Ddx19b (DEAD box helicase 19b): ISO PMID:23583578
- Thoc2 (THO complex 2): ISO PMID:22178508
- Thoc6 (THO complex 6): ISO PMID:22178508
- Nxt1 (NTF2-related export protein 1): ISO PMID:23583578
- Thoc1 (THO complex 1): ISO PMID:22178508
- Thoc5 (THO complex 5): ISO PMID:22178508
- Sarnp (SAP domain containing ribonucleoprotein): ISO PMID:22178508
- Nup214 (nucleoporin 214): ISO PMID:23583578
